Tetrahydrofolate biosynthesis in Prochlorococcus marinus str. MIT 9301

Class: Cofactor biosynthesis. Proteins placed by automatic annotation (unreviewed entries).

Sub-pathway: 2-amino-4-hydroxy-6-hydroxymethyl-7,8-dihydropteridine diphosphate from 7,8-dihydroneopterin triphosphate
Step 3 of 4: dihydroneopterin aldolase (EC 4.1.2.25). Genes: folB (P9301_06171, A3PBW5)
  7,8-dihydroneopterin = 6-hydroxymethyl-7,8-dihydropterin + glycolaldehyde [RHEA:10540]
Step 4 of 4: 2-amino-4-hydroxy-6-hydroxymethyldihydropteridine diphosphokinase (EC 2.7.6.3). Genes: folK (P9301_03111, A3PB09)
  6-hydroxymethyl-7,8-dihydropterin + ATP = (7,8-dihydropterin-6-yl)methyl diphosphate + AMP + H(+) [RHEA:11412]

Sub-pathway: 7,8-dihydrofolate from 2-amino-4-hydroxy-6-hydroxymethyl-7,8-dihydropteridine diphosphate and 4-aminobenzoate
Step 1 of 2: dihydropteroate synthase (EC 2.5.1.15). Genes: folP (P9301_10401, A3PD38)
  (7,8-dihydropterin-6-yl)methyl diphosphate + 4-aminobenzoate = 7,8-dihydropteroate + diphosphate [RHEA:19949]
